Organism: Cucumis sativus L.
Source: MapMan bin assignment (PLAZA 5.0)

Genes assigned to this bin (3):
- CsaV3_7G018620
- CsaV3_6G047800
- CsaV3_2G017890

MapMan bin: Amino acid metabolism > biosynthesis > serine family > cysteine > serine O-acetyltransferase (SAT)
Identifier: 4.1.4.2.1
Parent bin: Amino acid metabolism > biosynthesis > serine family > cysteine
